MapMan bin: RNA biosynthesis > RNA polymerase II-dependent transcription > RNA polymerase-II assembly and nuclear import > nuclear import factor (GPN1/QQT2)
Species: Schrenkiella parvula
Database: MapMan bin assignment (PLAZA 5.0)
Identifier: 15.3.1.3
Parent bin: RNA biosynthesis > RNA polymerase II-dependent transcription > RNA polymerase-II assembly and nuclear import

Genes assigned to this bin (1):
- Sp7g19970
